# Ribosome - Streptococcus parasanguinis ATCC 15912
KEGG pathway scp03010
Organism: Streptococcus parasanguinis ATCC 15912 (Prokaryotes > Bacteria > Bacilli > Streptococcus)
The steps and any description are KEGG's general ones. This genome's genes are matched to them by orthology.
Class: Genetic Information Processing > Translation

[Genes]
HMPREF0833_r10001: 16S ribosomal RNA [K01977]
HMPREF0833_r10004: 16S ribosomal RNA [K01977]
HMPREF0833_r10007: 16S ribosomal RNA [K01977]
HMPREF0833_r10010: 16S ribosomal RNA [K01977]
HMPREF0833_r10002: 23S ribosomal RNA [K01980]
HMPREF0833_r10005: 23S ribosomal RNA [K01980]
HMPREF0833_r10008: 23S ribosomal RNA [K01980]
HMPREF0833_r10011: 23S ribosomal RNA [K01980]
HMPREF0833_r10003: 5S ribosomal RNA [K01985]
HMPREF0833_r10006: 5S ribosomal RNA [K01985]
HMPREF0833_r10009: 5S ribosomal RNA [K01985]
HMPREF0833_r10012: 5S ribosomal RNA [K01985]
HMPREF0833_10439: putative ribosomal protein S1 [K02945]
rpsB (HMPREF0833_11364): ribosomal protein S2 [K02967]
rpsC (HMPREF0833_11593): ribosomal protein S3 [K02982]
rpsD (HMPREF0833_11440): ribosomal protein S4 [K02986]
rpsE (HMPREF0833_11604): ribosomal protein S5 [K02988]
rpsF (HMPREF0833_11137): ribosomal protein S6 [K02990]
rpsG (HMPREF0833_11267): ribosomal protein S7 [K02992]
rpsH (HMPREF0833_11601): ribosomal protein S8 [K02994]
rpsI (HMPREF0833_11805): ribosomal protein S9 [K02996]
rpsJ (HMPREF0833_11586): ribosomal protein S10 [K02946]
rpsK (HMPREF0833_11611): 30S ribosomal protein S11 [K02948]
rpsL (HMPREF0833_11268): ribosomal protein S12 [K02950]
rpsM (HMPREF0833_11610): 30S ribosomal protein S13 [K02952]
rpsN (HMPREF0833_11600): ribosomal protein S14p/S29e [K02954]
rpsO (HMPREF0833_11782): ribosomal protein S15 [K02956]
rpsP (HMPREF0833_10599): ribosomal protein S16 [K02959]
rpsQ (HMPREF0833_11596): 30S ribosomal protein S17 [K02961]
rpsR (HMPREF0833_11135): ribosomal protein S18 [K02963]
rpsS (HMPREF0833_11591): ribosomal protein S19 [K02965]
rpsT (HMPREF0833_10661): ribosomal protein S20 [K02968]
rpsU (HMPREF0833_10241): ribosomal protein S21 [K02970]
rplA (HMPREF0833_10941): ribosomal protein L1 [K02863]
rplB (HMPREF0833_11590): ribosomal protein L2 [K02886]
rplC (HMPREF0833_11587): 50S ribosomal protein L3 [K02906]
rplD (HMPREF0833_11588): 50S ribosomal protein L4 [K02926]
rplE (HMPREF0833_11599): ribosomal protein L5 [K02931]
rplF (HMPREF0833_11602): ribosomal protein L6 [K02933]
rplI (HMPREF0833_11446): ribosomal protein L9 [K02939]
rplJ (HMPREF0833_10575): ribosomal protein L10 [K02864]
rplK (HMPREF0833_10942): ribosomal protein L11 [K02867]
rplL (HMPREF0833_10574): ribosomal protein L7/L12 [K02935]
rplM (HMPREF0833_11804): ribosomal protein L13 [K02871]
rplN (HMPREF0833_11597): ribosomal protein L14 [K02874]
rplO (HMPREF0833_11606): ribosomal protein L15 [K02876]
rplP (HMPREF0833_11594): ribosomal protein L16 [K02878]
rplQ (HMPREF0833_11613): ribosomal protein L17 [K02879]
rplR (HMPREF0833_11603): ribosomal protein L18 [K02881]
rplS (HMPREF0833_10394): ribosomal protein L19 [K02884]
rplT (HMPREF0833_10308): ribosomal protein L20 [K02887]
rplU (HMPREF0833_10701): ribosomal protein L21 [K02888]
rplV (HMPREF0833_11592): ribosomal protein L22 [K02890]
rplW (HMPREF0833_11589): ribosomal protein L23 [K02892]
rplX (HMPREF0833_11598): ribosomal protein L24 [K02895]
rpmA (HMPREF0833_10699): ribosomal protein L27 [K02899]
rpmB (HMPREF0833_11906): ribosomal protein L28 [K02902]
rpmC (HMPREF0833_11595): ribosomal protein L29 [K02904]
rpmD (HMPREF0833_11605): ribosomal protein L30 [K02907]
rpmE (HMPREF0833_10383): ribosomal protein L31 [K02909]
rpmF (HMPREF0833_11565): ribosomal protein L32 [K02911]
rpmG (HMPREF0833_11368): ribosomal protein L33 [K02913]
rpmG (HMPREF0833_11564): ribosomal protein L33 [K02913]
rpmH (HMPREF0833_11280): ribosomal protein L34 [K02914]
rpmI (HMPREF0833_10307): ribosomal protein L35 [K02916]
